One subsystem of AGORA2 Pelomonas saccharophila DSM 654, a genome-scale metabolic model of Pelomonas saccharophila DSM 654, version 2.01: 4 reactions and 13 genes.
Reactions are grouped by the subsystem they have in other AGORA2 strains.

- NAD+ + Prephenate → 3-(4-hydroxyphenyl)pyruvate + CO2 + NADH in the cytoplasm. prephenate dehydrogenase (EC 1.3.1.12), encoded by Pelomonas_saccharophila_DSM_654__.RAST.CDS.1796.
- 3-(4-hydroxyphenyl)pyruvate + O2 → CO2 + homogentisate in the cytoplasm. 4-Hydroxyphenylpyruvate:Oxygen Oxidoreductase (EC 1.13.11.27), encoded by Pelomonas_saccharophila_DSM_654__.RAST.CDS.1377 or Pelomonas_saccharophila_DSM_654__.RAST.CDS.2836 or Pelomonas_saccharophila_DSM_654__.RAST.CDS.2837.
- 2-Oxoglutarate + L-tyrosine ⇌ 3-(4-hydroxyphenyl)pyruvate + L-glutamate in the cytoplasm. Tyrosine Transaminase (EC 2.6.1.1, 2.6.1.5, 2.6.1.57, 2.6.1.9), encoded by Pelomonas_saccharophila_DSM_654__.RAST.CDS.1481 or Pelomonas_saccharophila_DSM_654__.RAST.CDS.1514 or Pelomonas_saccharophila_DSM_654__.RAST.CDS.3077 or Pelomonas_saccharophila_DSM_654__.RAST.CDS.135 or Pelomonas_saccharophila_DSM_654__.RAST.CDS.3235 or Pelomonas_saccharophila_DSM_654__.RAST.CDS.4605 or Pelomonas_saccharophila_DSM_654__.RAST.CDS.3599 or Pelomonas_saccharophila_DSM_654__.RAST.CDS.2701 or (unknown gene and Pelomonas_saccharophila_DSM_654__.RAST.CDS.3052).
- NADP+ + Prephenate → 3-(4-hydroxyphenyl)pyruvate + CO2 + NADPH in the cytoplasm. PrephenateNADP+ oxidoreductase(decarboxylating) (EC 1.3.1.13), encoded by Pelomonas_saccharophila_DSM_654__.RAST.CDS.1796.

Subsystem: Tyrosine metabolism